Organism: Diplodia corticola. Proteins placed by automatic annotation (unreviewed entries).

Sub-pathway: L-kynurenine from L-tryptophan
Step 2 of 2: arylformamidase (EC 3.5.1.9). Genes: BKCO1_4000185 (A0A1J9SFZ3)
  N-formyl-L-kynurenine + H2O = L-kynurenine + formate + H(+) [RHEA:13009]

Pathway: L-tryptophan degradation via kynurenine pathway (amino-acid degradation) in Diplodia corticola.
